A KEGG organism pathway
Organism: Laceyella sacchari (Prokaryotes > Bacteria > Bacilli > Laceyella)
Projected from a reference pathway through KEGG orthologs, so not all of it need apply to this organism.

[Reaction sequence 1 (genes listed for only part of it)]
1) CO2 + D-Ribulose 1,5-bisphosphate => 3-Phospho-D-glycerate. Reaction R00024. No gene is listed for this step.
2) 3-Phospho-D-glycerate => 3-Phospho-D-glyceroyl phosphate. ATP + 3-Phospho-D-glycerate <=> ADP + 3-Phospho-D-glyceroyl phosphate (R01512, EC 2.7.2.3). Catalysed by phosphoglycerate kinase: pgk (C1X05_15260).
3) 3-Phospho-D-glyceroyl phosphate => D-Glyceraldehyde 3-phosphate. D-Glyceraldehyde 3-phosphate + Orthophosphate + NAD+ <=> 3-Phospho-D-glyceroyl phosphate + NADH + H+ (R01061, EC 1.2.1.12, 1.2.1.59). Catalysed by glyceraldehyde 3-phosphate dehydrogenase (phosphorylating): gap (C1X05_15265); glyceraldehyde-3-phosphate dehydrogenase (NAD(P)+) (phosphorylating): C1X05_04980. Alternatively: D-Glyceraldehyde 3-phosphate + Orthophosphate + NADP+ <=> 3-Phospho-D-glyceroyl phosphate + NADPH + H+ (R01063, EC 1.2.1.59). Catalysed by glyceraldehyde-3-phosphate dehydrogenase (NAD(P)+) (phosphorylating): C1X05_04980.
4) D-Glyceraldehyde 3-phosphate <=> Glycerone phosphate (R01015, EC 5.3.1.1). Catalysed by triosephosphate isomerase (TIM): C1X05_15255.
5) D-Glyceraldehyde 3-phosphate + Glycerone phosphate => D-Fructose 1,6-bisphosphate. D-Fructose 1,6-bisphosphate <=> Glycerone phosphate + D-Glyceraldehyde 3-phosphate (R01068, EC 4.1.2.13). Catalysed by fructose-bisphosphate aldolase, class II: fba (C1X05_16275).
6) D-Fructose 1,6-bisphosphate => D-Fructose 6-phosphate. D-Fructose 1,6-bisphosphate + H2O <=> D-Fructose 6-phosphate + Orthophosphate (R00762, EC 3.1.3.11). Catalysed by fructose-1,6-bisphosphatase II: glpX (C1X05_16265).
7) D-Fructose 6-phosphate + D-Glyceraldehyde 3-phosphate <=> D-Erythrose 4-phosphate + D-Xylulose 5-phosphate (R01067, EC 2.2.1.1). Catalysed by transketolase: tkt (C1X05_12620).
8) D-Erythrose 4-phosphate + Glycerone phosphate => Sedoheptulose 1,7-bisphosphate. Sedoheptulose 1,7-bisphosphate <=> Glycerone phosphate + D-Erythrose 4-phosphate (R01829, EC 4.1.2.13). Catalysed by fructose-bisphosphate aldolase, class II: fba.
9) From the product of step 7: D-Erythrose 4-phosphate + D-Fructose 6-phosphate => Sedoheptulose 7-phosphate + D-Glyceraldehyde 3-phosphate. Sedoheptulose 7-phosphate + D-Glyceraldehyde 3-phosphate <=> D-Erythrose 4-phosphate + D-Fructose 6-phosphate (R08575, EC 2.2.1.2). Catalysed by transaldolase: fsa (C1X05_16270).
10) From the product of step 8: Sedoheptulose 1,7-bisphosphate => Sedoheptulose 7-phosphate. Reaction R01845. No gene is listed for this step.
11) Sedoheptulose 7-phosphate + D-Glyceraldehyde 3-phosphate <=> D-Ribose 5-phosphate + D-Xylulose 5-phosphate (R01641, EC 2.2.1.1). Catalysed by transketolase: tkt.
12) D-Ribose 5-phosphate <=> D-Ribulose 5-phosphate (R01056, EC 5.3.1.6). Catalysed by ribose 5-phosphate isomerase B: rpiB (C1X05_16200).
13) From the product of step 11: D-Xylulose 5-phosphate => D-Ribulose 5-phosphate. D-Ribulose 5-phosphate <=> D-Xylulose 5-phosphate (R01529, EC 5.1.3.1). Catalysed by ribulose-phosphate 3-epimerase: C1X05_10980.
14) D-Ribulose 5-phosphate => D-Ribulose 1,5-bisphosphate. Reaction R01523. No gene is listed for this step.

[Further reactions]
  Oxaloacetate => (S)-Malate. (S)-Malate + NAD+ <=> Oxaloacetate + NADH + H+ (R00342, EC 1.1.1.37). Catalysed by malate dehydrogenase: mdh (C1X05_04905).
  Pyruvate => Phosphoenolpyruvate. ATP + Pyruvate + Orthophosphate <=> AMP + Phosphoenolpyruvate + Diphosphate (R00206, EC 2.7.9.1). Catalysed by pyruvate, orthophosphate dikinase: C1X05_11895.
  Oxaloacetate => Phosphoenolpyruvate. ATP + Oxaloacetate <=> ADP + Phosphoenolpyruvate + CO2 (R00341, EC 4.1.1.49). Catalysed by phosphoenolpyruvate carboxykinase (ATP): pckA (C1X05_13870).

This pathway is Carbon fixation in photosynthetic organisms - Laceyella sacchari.
KEGG pathway lfb00710
Class: Metabolism > Energy metabolism
